External stimuli response > pathogen > defense mechanisms > systemic acquired resistance (SAR)
Salvia bowleyana, MapMan bin assignment (PLAZA 5.0)

Identifier: 26.9.3.1
Parent bin: External stimuli response > pathogen > defense mechanisms
Child terms with annotated genes: External stimuli response > pathogen > defense mechanisms > systemic acquired resistance (SAR) > regulatory protein (NPR1) (1); External stimuli response > pathogen > defense mechanisms > systemic acquired resistance (SAR) > NPR1-interactive transcription factor (TGA) (5); External stimuli response > pathogen > defense mechanisms > systemic acquired resistance (SAR) > regulatory protein (CBP60/SARD) (12); External stimuli response > pathogen > defense mechanisms > systemic acquired resistance (SAR) > pipecolic acid metabolism (2)

External stimuli response > pathogen > defense mechanisms > systemic acquired resistance (SAR) > regulatory protein (NPR1) (1):
SalBow1G3839

External stimuli response > pathogen > defense mechanisms > systemic acquired resistance (SAR) > NPR1-interactive transcription factor (TGA) (5):
- SalBow1G5158
- SalBow4G2160
- SalBow6G3102
- SalBow8G0036
- SalBow8G4226

External stimuli response > pathogen > defense mechanisms > systemic acquired resistance (SAR) > regulatory protein (CBP60/SARD) (12):
- SalBow1G0008
- SalBow3G1709
- SalBow3G2948
- SalBow5G0990
- SalBow5G2589
- SalBow5G3952
- SalBow5G4388
- SalBow5G4754
- SalBow5G4885
- SalBow6G0787
- SalBow7G3766
- SalBow8G5346

External stimuli response > pathogen > defense mechanisms > systemic acquired resistance (SAR) > pipecolic acid metabolism (2):
SalBow2G2390, SalBow4G0906
